Pentose and glucuronate interconversion in Actinotalea ferrariae CF5-4

Class: Carbohydrate metabolism. Proteins placed by automatic annotation (unreviewed entries).

Member: glucuronate isomerase (EC 5.3.1.12). Genes: N866_16110 (A0A021VSA6), N866_01365 (A0A021W0T8)
  D-glucuronate = D-fructuronate [RHEA:13049]
